EMBL GEMs Clostridium argentinense 89G: Citric Acid Cycle
Organism: Clostridium argentinense 89G
3 reactions and 11 genes.
The model file names no subsystems; reactions are grouped by the subsystem or pathway that their identifiers have in BiGG, VMH, KEGG or MetaCyc, so a group may be only a fragment of its pathway.

1. Citrate lyase (CITL), EC 4.1.3.6
   Citrate => Acetate + Oxaloacetate  (cytosol)
   Genes: (WP_039630734.1 and WP_039630736.1 and WP_039630738.1) or (WP_039630734.1 and WP_039630736.1 and WP_039636687.1) or (WP_039630734.1 and WP_039630738.1 and WP_039636685.1) or (WP_039630734.1 and WP_039636685.1 and WP_039636687.1) or (WP_039630736.1 and WP_039630738.1 and WP_039637398.1) or (WP_039630736.1 and WP_039636687.1 and WP_039637398.1) or (WP_039630738.1 and WP_039636685.1 and WP_039637398.1) or (WP_039636685.1 and WP_039636687.1 and WP_039637398.1)

2. Malate dehydrogenase (MDH), EC 1.1.1.37
   L-Malate + NAD+ <=> H+ + NADH + Oxaloacetate  (cytosol)
   Genes: WP_039629662.1 or WP_039633429.1 or WP_039636948.1

3. Fumarase (FUM), EC 4.2.1.2
   Fumarate + H2O <=> L-Malate  (cytosol)
   Genes: WP_039630731.1 and WP_039630732.1

Genes: WP_039630734.1, WP_039630736.1, WP_039630738.1, WP_039636687.1, WP_039636685.1, WP_039637398.1, WP_039630731.1, WP_039630732.1, WP_039629662.1, WP_039633429.1, WP_039636948.1